Pathway: beta-Lactam resistance - Alloalcanivorax xenomutans
KEGG pathway axe01501
Organism: Alloalcanivorax xenomutans (Prokaryotes > Bacteria > other Gammaproteobacteria > Alloalcanivorax)
Derived from the reference map by orthology, which does not show that the pathway is active here.
Class: Human Diseases > Drug resistance: antimicrobial

## Interactions and regulation (reference wiring, genes placed by orthology)
* UDPMurNAc(oyl-L-Ala-D-gamma-Glu-L-Lys-D-Ala-D-Ala) inhibits P40_16015 [ampR].
* P40_16010 [penP] inhibits beta-Lactam antibiotics.
* beta-Lactam antibiotics inhibits P40_19345 [mrcA], P40_05105 [mrdA], P40_16475 [ftsI] and the complex of P40_01085 [acrB]/P40_07765 [acrB]/P40_21655 [acrB] + P40_01090 [acrA]/P40_07770 [acrA]/P40_21660 [acrA] + P40_03085 [tolC]/P40_07760 [oprM]/P40_20765 [oprM].
* beta-Lactam antibiotics indirectly activates P40_16270 [ampG].
* P40_16270 [ampG] indirectly activates P40_08695 [nagZ].
* P40_08695 [nagZ] indirectly inhibits P40_16015 [ampR].

## Genes
* P40_08695: beta-hexosaminidase [K01207; EC 3.2.1.52]
* P40_01090: RND transporter [K03585]
* P40_07770: hemolysin D [K03585]
* P40_21660: hemolysin D [K03585]
* P40_16475: cell division protein [K03587; EC 3.4.16.4]
* P40_19345: peptidase [K05366; EC 2.4.99.28, 3.4.16.4]
* P40_05105: penicillin-binding protein 2 [K05515; EC 3.4.16.4]
* P40_16270: permease [K08218]
* P40_03085: hypothetical protein [K12340]
* P40_16010: beta-lactamase [K17836; EC 3.5.2.6]
* P40_16015: LysR family transcriptional regulator, regulator of gene expression of beta-lactamase [K17850]
* P40_01085: acriflavine resistance protein B [K18138]
* P40_07765: multidrug transporter [K18138]
* P40_21655: multidrug transporter AcrB [K18138]
* P40_07760: multidrug transporter [K18139]
* P40_20765: RND transporter [K18139]
